Phenylalanine, tyrosine and tryptophan biosynthesis in Aeromicrobium sp. Leaf245
Subsystem of Aeromicrobium_sp__Leaf245_SEED_model (roschlec/phdproject), a genome-scale metabolic model of Aeromicrobium sp. Leaf245. It holds 18 reactions and 17 genes.
The model file names no subsystems; reactions are grouped by the subsystem or pathway that their identifiers have in BiGG, VMH, KEGG or MetaCyc, so a group may be only a fragment of its pathway.

1. L arogenate NADP oxidoreductase, EC 1.3.1.78, 1.3.1.79
   NADP + Pretyrosine → NADPH + CO2 + L-Tyrosine  (cytosol_0)
   Genes: fig|1736306.4.peg.1241

2. ATP:shikimate 3-phosphotransferase, EC 2.7.1.71
   ATP + Shikimate ⇌ ADP + H+ + 3-phosphoshikimate  (cytosol_0)
   Genes: fig|1736306.4.peg.1907

3. Phosphoenolpyruvate 3 phosphoshikimate 5 O 1 carboxyvinyl transferase, EC 2.5.1.19
   Phosphoenolpyruvate + 3-phosphoshikimate ⇌ Phosphate + 5-O--1-Carboxyvinyl-3-phosphoshikimate  (cytosol_0)
   Genes: fig|1736306.4.peg.1382

4. 5 O 1 Carboxyvinyl 3 phosphoshikimate phosphate lyase chorismate forming, EC 4.2.3.5
   5-O--1-Carboxyvinyl-3-phosphoshikimate → Phosphate + Chorismate  (cytosol_0)
   Genes: fig|1736306.4.peg.1908

5. Chorismate pyruvate-lyase (amino-accepting), EC 4.1.3.27
   L-Glutamine + Chorismate → Pyruvate + L-Glutamate + H+ + Anthranilate  (cytosol_0)
   Genes: fig|1736306.4.peg.146 or fig|1736306.4.peg.3105

6. N 5 Phospho D ribosylanthranilate pyrophosphate phosphoribosyl transferase, EC 2.4.2.18
   Anthranilate + PRPP → PPi + H+ + N-5-phosphoribosyl-anthranilate  (cytosol_0)
   Genes: fig|1736306.4.peg.2273

7. N-(5-Phospho-beta-D-ribosyl)anthranilate ketol-isomerase, EC 5.3.1.24
   N-5-phosphoribosyl-anthranilate → 1-(2-carboxyphenylamino)-1-deoxyribulose 5-phosphate  (cytosol_0)
   Genes: unknown gene

8. 1 2 Carboxyphenylamino 1 deoxy D ribulose 5 phosphate carboxy lyasecyclizing, EC 4.1.1.48
   H+ + 1-(2-carboxyphenylamino)-1-deoxyribulose 5-phosphate → H2O + CO2 + Indoleglycerol phosphate  (cytosol_0)
   Genes: fig|1736306.4.peg.2353

9. 1S 2R 1 C indol 3 ylglycerol 3 phosphate D glyceraldehyde 3 phosphate lyase, EC 4.1.2.8, 4.2.1.20
   Indoleglycerol phosphate ⇌ Glyceraldehyde3-phosphate + indol  (cytosol_0)
   Genes: (fig|1736306.4.peg.2355 and fig|1736306.4.peg.2354) or fig|1736306.4.peg.2863

10. L serine hydro lyase adding indole L tryptophan forming, EC 4.2.1.122, 4.2.1.20
   L-Serine + indol → H2O + L-Tryptophan  (cytosol_0)
   Genes: (fig|1736306.4.peg.2354 and fig|1736306.4.peg.2355) or fig|1736306.4.peg.2863

11. chorismate pyruvate lyase amino accepting anthranilate forming, EC 4.1.3.27
   NH3 + Chorismate → H2O + Pyruvate + H+ + Anthranilate  (cytosol_0)
   Genes: fig|1736306.4.peg.146 or fig|1736306.4.peg.3105

12. Shikimate NADP 3 oxidoreductase, EC 1.1.1.25, 1.1.1.282
   NADP + Shikimate ⇌ NADPH + H+ + 3-Dehydroshikimate  (cytosol_0)
   Genes: fig|1736306.4.peg.1911

13. L arogenate 2 oxoglutarate aminotransferase, EC 2.6.1.57, 2.6.1.78
   Oxaloacetate + Pretyrosine ⇌ L-Aspartate + Prephenate  (cytosol_0)
   Genes: fig|1736306.4.peg.2582

14. prephenate hydro lyase decarboxylating phenylpyruvate forming, EC 4.2.1.51, 4.2.1.91
   H+ + Prephenate → H2O + CO2 + Phenylpyruvate  (cytosol_0)
   Genes: fig|1736306.4.peg.527

15. Phosphoenolpyruvate D erythrose 4 phosphate C 1 carboxyvinyltransferase phosphate hydrolysing 2 carboxy 2 oxoethyl forming, EC 2.5.1.54, 4.1.2.15
   H2O + Phosphoenolpyruvate + D-Erythrose4-phosphate → Phosphate + DAHP  (cytosol_0)
   Genes: fig|1736306.4.peg.2288 and unknown genes

16. 2 Dehydro 3 deoxy D arabino heptonate 7 phosphate phosphate lyase cyclyzing, EC 4.2.3.4
   DAHP → Phosphate + 5-Dehydroquinate  (cytosol_0)
   Genes: fig|1736306.4.peg.1906

17. 3-Dehydroquinate hydro-lyase, EC 4.2.1.10
   5-Dehydroquinate → H2O + 3-Dehydroshikimate  (cytosol_0)
   Genes: fig|1736306.4.peg.90

18. L-arogenate:NAD+ oxidoreductase, EC 1.3.1.43, 1.3.1.79
   NAD + Pretyrosine → NADH + CO2 + L-Tyrosine  (cytosol_0)
   Genes: fig|1736306.4.peg.1241